Cyanoamino acid metabolism in Haloarcula marismortui (strain ATCC 43049 / DSM 3752 / JCM 8966 / VKM B-1809)
Subsystem of Path2Models BMID000000141097, a genome-scale metabolic model of Haloarcula marismortui (strain ATCC 43049 / DSM 3752 / JCM 8966 / VKM B-1809). It holds 11 reactions and 21 genes.
The model assigns no subsystems; reactions are grouped by the KEGG pathway of their KEGG reaction, so a group may be only a fragment of its pathway. Arrows are two-way because the pipeline did not curate directions.

- (6R)-5,10-methylenetetrahydrofolate + H2O + glycine <=> L-serine + (6S)-5,6,7,8-tetrahydrofolate in the intracellular. 5,10-Methylenetetrahydrofolate:glycine hydroxymethyltransferase (EC 2.1.2.1), encoded by glyA or RR_RS03885 or RR_RS03905 or RR_RS03920 or gcvT or ygfZ or MetaCyc_GJDH_892_MONOMER.
- H(+) + 2 H2O + alpha-aminopropionitrile <=> NH4(+) + alanine in the intracellular. alpha-Aminopropiononitrile aminohydrolase (EC 3.5.5.1), encoded by RR_RS03865.
- NH4(+) + L-aspartate(1-) <=> L-asparagine zwitterion + H2O in the intracellular. L-Asparagine amidohydrolase (EC 3.5.1.1, 3.5.1.38, 3.5.5.4), encoded by RR_RS19195 or RR_RS10010 or MetaCyc_GJDH_3072_MONOMER or MetaCyc_GJDH_3093_MONOMER.
- H(+) + diphosphate(3-) + AMP + L-asparagine zwitterion <=> NH4(+) + ATP + L-aspartate(1-) in the intracellular. L-aspartate:ammonia ligase (AMP-forming) (EC 6.3.1.1, 6.3.5.4), encoded by RR_RS10010 or RR_RS19195 or MetaCyc_GJDH_1224_MONOMER.
- 2 H2O + gamma-Amino-gamma-cyanobutanoate <=> NH4(+) + glutamate(1-) in the intracellular. gamma-Amino-gamma-cyanobutanoate aminohydrolase (EC 3.5.5.1), encoded by RR_RS03865.
- formamide + H2O <=> NH4(+) + formate in the intracellular. Formamide amidohydrolase (EC 3.5.1.49), encoded by fmdA or MetaCyc_GJDH_3560_MONOMER or MetaCyc_GJDH_3245_MONOMER or MetaCyc_GJDH_936_MONOMER.
- H2O + linamarin <=> beta-D-glucose + 2-hydroxy-2-methylpropanenitrile in the intracellular. RXN-5341.c (EC 3.2.1.21), encoded by RR_RS04795 or RR_RS08965 or MetaCyc_GJDH_158_MONOMER or MetaCyc_GJDH_1000_MONOMER.
- beta-D-glucose + (2R)-2-hydroxy-2-methylbutanenitrile <=> lotaustralin + H2O in the intracellular. RXN-9674.c (EC 3.2.1.21), encoded by RR_RS04795 or RR_RS08965 or MetaCyc_GJDH_158_MONOMER or MetaCyc_GJDH_1000_MONOMER.
- H2O + dhurrin <=> beta-D-glucose + (S)-4-hydroxymandelonitrile in the intracellular. RXN-9588.c (EC 3.2.1.-, 3.2.1.21), encoded by RR_RS04795 or RR_RS08965.
- H2O + (R)-amygdalin <=> (R)-prunasin + D-glucopyranose in the intracellular. amygdalin beta-glucosidase (EC 3.2.1.117, 3.2.1.21), encoded by RR_RS04795 or RR_RS08965.
- H2O + (R)-prunasin <=> mandelonitrile + D-glucopyranose in the intracellular. (R)-Prunasin beta-D-glucohydrolase (EC 3.2.1.118, 3.2.1.21), encoded by RR_RS04795 or RR_RS08965.